XMP biosynthesis via de novo pathway in Muribacter muris

Class: Purine metabolism. Proteins placed by automatic annotation (unreviewed entries).

Sub-pathway: XMP from IMP
Step 1 of 1: IMP dehydrogenase (EC 1.1.1.205). Genes: guaB (RO21_10000, A0A0J5P2P0)
  IMP + NAD(+) + H2O = XMP + NADH + H(+) [RHEA:11708]
